EMBL GEMs Leeuwenhoekiella blandensis MED217: Murein Biosynthesis
Organism: Leeuwenhoekiella blandensis MED217
9 reactions and 5 genes.
The model file names no subsystems; reactions are grouped by the subsystem or pathway that their identifiers have in BiGG, VMH, KEGG or MetaCyc, so a group may be only a fragment of its pathway.

- H2O + Two linked disacharide pentapeptide and tripeptide murein units (uncrosslinked, middle of chain) → D-Alanine + Two linked disacharide tetrapeptide and tripeptide murein units (uncrosslinked, middle of chain) in the periplasm. Murein D,D-carboxypeptidase (murein5p3p) (periplasm) (EC 3.4.16.4), no gene assigned.
- 2 Undecaprenyl-diphospho-N-acetylmuramoyl-(N-acetylglucosamine)-L-ala-D-glu-meso-2,6-diaminopimeloyl-D-ala-D-ala [cytosol] → 2 H+ [cytosol] + 2 Undecaprenyl diphosphate [cytosol] + Two linked disacharide pentapeptide murein units (uncrosslinked, middle of chain) [periplasm]. Murein polymerizing transglycosylase, encoded by MED217_RS08345 or MED217_RS15525 or MED217_RS17720 or pbpC.
- Two linked disacharide pentapeptide murein units (uncrosslinked, middle of chain) → D-Alanine + Two disacharide linked murein units, pentapeptide crosslinked tetrapeptide (A2pm->D-ala) (middle of chain) in the periplasm. Murein crosslinking transpeptidase 1A:(A2pm->D-ala) (periplasm), encoded by mrdA or MED217_RS08345 or MED217_RS17720.
- H2O + Two disacharide linked murein units, pentapeptide crosslinked tetrapeptide (A2pm->D-ala) (middle of chain) → D-Alanine + Two disacharide linked murein units, tetrapeptide corsslinked tetrapeptide (A2pm->D-ala) (middle of chain) in the periplasm. Murein D,D-carboxypeptidase (murein5px4p) (periplasm) (EC 3.4.16.4), no gene assigned.
- Two linked disacharide pentapeptide murein units (uncrosslinked, middle of chain) → D-Alanyl-D-alanine + Two disacharide linked murein units, pentapeptide corsslinked tripeptide (A2pm->A2pm) (middle of chain) in the periplasm. Murein crosslinking transpeptidase 1B:(A2pm->A2pm) (periplasm), encoded by mrdA or MED217_RS08345 or MED217_RS17720.
- H2O + Two disacharide linked murein units, pentapeptide corsslinked tripeptide (A2pm->A2pm) (middle of chain) → D-Alanyl-D-alanine + Two disacharide linked murein units, tripeptide crosslinked tripeptide (A2pm->A2pm) (middle of chain) in the periplasm. Murein L,D-carboxypeptidase (murein5px3p) (periplasm) (EC 3.4.17.13), no gene assigned.
- Undecaprenyl-diphospho-N-acetylmuramoyl-(N-acetylglucosamine)-L-ala-D-glu-meso-2,6-diaminopimeloyl-D-ala-D-ala [cytosol] + Two linked disacharide pentapeptide murein units (uncrosslinked, middle of chain) [periplasm] → H+ [cytosol] + Undecaprenyl diphosphate [cytosol] + Three linked disacharide pentapeptide murein units (uncrosslinked, middle of chain) [periplasm]. Murein polymerizing transglycosylase 2 (three linked units), encoded by MED217_RS08345 or MED217_RS17720 or pbpC.
- Three linked disacharide pentapeptide murein units (uncrosslinked, middle of chain) → 2 D-Alanine + Three disacharide linked murein units (pentapeptide crosslinked tetrapeptide (A2pm->D-ala) tetrapeptide corsslinked tetrapeptide (A2pm->D-ala)) (middle of chain) in the periplasm. Murein crosslinking transpeptidase 1A:(A2pm->D-ala) (periplasm), encoded by mrdA or MED217_RS08345 or MED217_RS17720.
- H2O + Three disacharide linked murein units (pentapeptide crosslinked tetrapeptide (A2pm->D-ala) tetrapeptide corsslinked tetrapeptide (A2pm->D-ala)) (middle of chain) → D-Alanine + Three disacharide linked murein units (tetrapeptide crosslinked tetrapeptide (A2pm->D-ala) & tetrapeptide corsslinked tetrapeptide (A2pm->D-ala)) (middle of chain) in the periplasm. Murein D,D-carboxypeptidase (murein5px4px4p) (periplasm) (EC 3.4.16.4), no gene assigned.